pyruvate fermentation to (S)-acetoin in Laminaria digitata
Subsystem of phaeogem Laminaria digitata MALE, a genome-scale metabolic model of Laminaria digitata. It holds 3 reactions and 34 genes.

reaction | equation | compartment | EC | gene rule | PMID
ACETOLACTSYN-RXN: (S)-2-acetolactate pyruvate-lyase (carboxylating) | H+ + 2 pyruvate => (S)-2-acetolactate + CO2 | cytosol | - | (L_digitata_M_contig153036_1_1) or (L_digitata_M_contig106032_1_1) or (L_digitata_M_contig72876_1_1 and L_digitata_M_contig63888_2_1 and L_digitata_M_contig53913_1_1 and L_digitata_M_contig94266_2_1 and L_digitata_M_contig73153_1_1 and L_digitata_M_contig110569_1_1) or (L_digitata_M_contig128880_1_1) or (L_digitata_M_contig130902_1_1 and L_digitata_M_contig83079_1_1) or (L_digitata_M_contig84143_1_1) or (L_digitata_M_contig72876_1_1) or (L_digitata_M_contig63888_2_1) or (L_digitata_M_contig111174_1_1 and L_digitata_M_contig102054_1_1) or (L_digitata_M_contig87849_1_1) or (L_digitata_M_contig96395_1_1) or (L_digitata_M_contig83079_2_1) or (L_digitata_M_contig121945_1_1) or (L_digitata_M_contig146171_1_1) or (L_digitata_M_contig94653_2_1) or (L_digitata_M_contig82975_1_1) or (L_digitata_M_contig141666_2_1) or (L_digitata_M_contig95757_1_1) or (L_digitata_M_contig105865_1_1) or (L_digitata_M_contig20096_3_1) or (L_digitata_M_contig62612_1_1) or (L_digitata_M_contig52614_1_1) or (L_digitata_M_contig127940_1_1) or (L_digitata_M_contig83833_2_1) or (L_digitata_M_contig90897_1_1) or (L_digitata_M_contig140952_1_1) or (L_digitata_M_contig110977_1_1) | -
RXN-6081 | (S)-2-acetolactate + an oxidized electron carrier + H+ => diacetyl + CO2 + a reduced two electron carrier | cytosol | - | - | -
RXN-11032: Acetoin:NAD+ oxidoreductase | diacetyl + NADH + H+ => (S)-acetoin + NAD+ | cytosol | - | (L_digitata_M_contig92720_1_1) or (L_digitata_M_contig145588_1_1) | -